Taurine and hypotaurine metabolism - Solibacillus silvestris StLB046
KEGG pathway siv00430
Organism: Solibacillus silvestris StLB046 (Prokaryotes > Bacteria > Bacilli > Solibacillus)
Projected from a reference pathway through KEGG orthologs, so not all of it need apply to this organism.
Class: Metabolism > Metabolism of other amino acids

Reactions:
* L-Glutamate => 2-Oxoglutarate. L-Glutamate + NAD+ + H2O <=> 2-Oxoglutarate + Ammonia + NADH + H+ (R00243, EC 1.4.1.2). Catalysed by glutamate dehydrogenase: SSIL_1086.
* Taurine => 5-L-Glutamyl-taurine. (5-L-Glutamyl)-peptide + Taurine <=> Peptide + 5-L-Glutamyl-taurine (R01687, EC 2.3.2.2). Catalysed by gamma-glutamyltranspeptidase / glutathione hydrolase: SSIL_3772.
* Taurine + Pyruvate <=> Sulfoacetaldehyde + L-Alanine (R05652, EC 2.6.1.77). Catalysed by taurine-pyruvate aminotransferase: SSIL_0757.
* L-Alanine <=> Pyruvate. L-Alanine + NAD+ + H2O <=> Pyruvate + Ammonia + NADH + H+ (R00396, EC 1.4.1.1). Catalysed by alanine dehydrogenase: SSIL_1170.

Compounds on the reference map, across all species:
Pyruvate; Acetyl-CoA; L-Glutamate; 2-Oxoglutarate; Acetate; L-Alanine; Acetaldehyde; Sulfite; L-Cysteine; Acetyl phosphate; Taurine; L-Cysteate; Hypotaurine; Sulfoacetaldehyde; 3-Sulfino-L-alanine; Cysteamine; Taurocyamine; N-Phosphotaurocyamine; Taurocholate; 2-Hydroxyethanesulfonate; 5-L-Glutamyl-taurine; Aminoacetaldehyde; Sulfoacetate; Sulfoacetyl-CoA

Related pathways:
* Cysteine and methionine metabolism; Cyanoamino acid metabolism; Glutathione metabolism; Pyruvate metabolism; Sulfur metabolism
